Nitrogen metabolism - Herbiconiux sp. L3-i23
KEGG pathway heh00910
Organism: Herbiconiux sp. L3-i23 (Prokaryotes > Bacteria > Actinomycetota > Herbiconiux)
The steps and any description are KEGG's general ones. This genome's genes are matched to them by orthology.
Class: Metabolism > Energy metabolism

[Reactions]
- Ammonia => L-Glutamine. ATP + L-Glutamate + Ammonia <=> ADP + Orthophosphate + L-Glutamine (R00253, EC 6.3.1.2). Catalysed by glutamine synthetase: L3i23_16780, L3i23_16820.
- L-Glutamate <=> Ammonia. L-Glutamate + NADP+ + H2O <=> 2-Oxoglutarate + Ammonia + NADPH + H+ (R00248, EC 1.4.1.13). Catalysed by glutamate synthase (NADPH) large chain: L3i23_15320; glutamate synthase (NADPH) small chain: gltD (L3i23_15310).
- L-Glutamine => L-Glutamate. 2 L-Glutamate + NADP+ <=> L-Glutamine + 2-Oxoglutarate + NADPH + H+ (R00114, EC 1.4.1.13). Catalysed by glutamate synthase (NADPH) large chain: L3i23_15320; glutamate synthase (NADPH) small chain: gltD.
- CO2 => HCO3-. HCO3- + H+ <=> CO2 + H2O (R10092, EC 4.2.1.1). Catalysed by carbonic anhydrase: L3i23_23390.
